Organism: Avicennia marina
Source: MapMan bin assignment (PLAZA 5.0)

Genes assigned to this bin (1):
- MSTRG.17205

MapMan bin: Protein biosynthesis > mRNA quality control > NGD No-Go Decay > peptidyl-tRNA hydrolase (VMS1)
Identifier: 17.3.3.3
Parent bin: Protein biosynthesis > mRNA quality control > NGD No-Go Decay
